A KEGG organism pathway
Organism: Streptomyces rectiverticillatus (Prokaryotes > Bacteria > Actinomycetota > Streptomyces)
Genes are placed on KEGG's reference pathway by orthology. The organism may not use every step.

## Genes
  nth (FGW37_17905): endonuclease III [K10773; EC 3.2.2.-, 4.2.99.18]
  FGW37_04620: uracil-DNA glycosylase [K03648; EC 3.2.2.27]
  FGW37_28485: uracil-DNA glycosylase [K03648; EC 3.2.2.27]
  FGW37_18545: A/G-specific adenine glycosylase [K03575; EC 3.2.2.31]
  FGW37_07545: DNA-3-methyladenine glycosylase [K03652; EC 3.2.2.21]
  mutM (FGW37_23580): bifunctional DNA-formamidopyrimidine glycosylase/DNA-(apurinic or apyrimidinic site) lyase [K10563; EC 3.2.2.23, 4.2.99.18]
  FGW37_27895: Fpg/Nei family DNA glycosylase [K10563; EC 3.2.2.23, 4.2.99.18]
  FGW37_11095: Fpg/Nei family DNA glycosylase [K05522; EC 3.2.2.-, 4.2.99.18]
  FGW37_24225: Fpg/Nei family DNA glycosylase [K05522; EC 3.2.2.-, 4.2.99.18]
  FGW37_11380: DNA-3-methyladenine glycosylase 2 family protein [K13529; EC 3.2.2.21]
  FGW37_25685: helix-turn-helix domain-containing protein [K13529; EC 3.2.2.21]
  FGW37_30400: helix-turn-helix domain-containing protein [K13529; EC 3.2.2.21]
  FGW37_21415: DNA-3-methyladenine glycosylase I [K01246; EC 3.2.2.20]
  FGW37_04130: G/U mismatch-specific DNA glycosylase [K03649; EC 3.2.2.28]
  FGW37_30515: UdgX family uracil-DNA binding protein [K21929; EC 3.2.2.27]
  xth (FGW37_13315): exodeoxyribonuclease III [K01142; EC 3.1.11.2]
  xth (FGW37_26235): exodeoxyribonuclease III [K01142; EC 3.1.11.2]
  FGW37_08880: deoxyribonuclease IV [K01151; EC 3.1.21.2]
  polA (FGW37_08305): DNA polymerase I [K02335; EC 2.7.7.7]
  ligA (FGW37_23165): NAD-dependent DNA ligase LigA [K01972; EC 6.5.1.2]

Name of this pathway: Base excision repair - Streptomyces rectiverticillatus
KEGG pathway srk03410
Class: Genetic Information Processing > Replication and repair
